A KEGG organism pathway
Organism: Pantoea sp. At-9b (Prokaryotes > Bacteria > Enterobacteria > Pantoea)
Derived from the reference map by orthology, which does not show that the pathway is active here.

Reactions
- Malonyl-CoA + Acyl-carrier protein => Malonyl-[acyl-carrier protein]. Malonyl-CoA + Acyl-carrier protein <=> CoA + Malonyl-[acyl-carrier protein] (R01626, EC 2.3.1.39). Catalysed by [acyl-carrier-protein] S-malonyltransferase: Pat9b_1481, Pat9b_1712.
- Apo-[acyl-carrier protein] => Acyl-carrier protein. CoA + Apo-[acyl-carrier protein] <=> Adenosine 3',5'-bisphosphate + Acyl-carrier protein (R01625, EC 2.7.8.7). Catalysed by holo-[acyl-carrier protein] synthase: Pat9b_1699, Pat9b_2969; enterobactin synthetase component D / holo-[acyl-carrier protein] synthase: Pat9b_2686.

Other genes on the map
- Pat9b_1483: acyl carrier protein [K02078]
- Pat9b_1702: putative acyl-carrier protein [K02078]

Name of this pathway: Mycolic acid biosynthesis - Pantoea sp. At-9b
KEGG pathway pao00074
Class: Metabolism > Lipid metabolism
